Coenzyme A biosynthesis in Flavobacterium rivuli WB 3.3-2 = DSM 21788

Class: Cofactor biosynthesis. Proteins placed by automatic annotation (unreviewed entries).

Sub-pathway: CoA from (R)-pantothenate
Step 1 of 5: pantothenate kinase (EC 2.7.1.33). Genes: coaX (Q765_03375, A0A0A2M8Z7)
  (R)-pantothenate + ATP = (R)-4'-phosphopantothenate + ADP + H(+) [RHEA:16373]
Step 3 of 5: phosphopantothenoylcysteine decarboxylase (EC 4.1.1.36); phosphopantothenate--cysteine ligase (CTP) (EC 6.3.2.5). Genes: coaBC (Q765_12400, A0A0A2M3D5)
  N-[(R)-4-phosphopantothenoyl]-L-cysteine + H(+) = (R)-4'-phosphopantetheine + CO2 [RHEA:16793]
  (R)-4'-phosphopantothenate + L-cysteine + CTP = N-[(R)-4-phosphopantothenoyl]-L-cysteine + CMP + diphosphate + H(+) [RHEA:19397]
Step 4 of 5: pantetheine-phosphate adenylyltransferase (EC 2.7.7.3). Genes: coaD (Q765_01065, A0A0A2MAN8)
  (R)-4'-phosphopantetheine + ATP + H(+) = 3'-dephospho-CoA + diphosphate [RHEA:19801]
Step 5 of 5: dephospho-CoA kinase (EC 2.7.1.24). Genes: coaE (Q765_08835, A0A0A2MEL3)
  3'-dephospho-CoA + ATP = ADP + CoA + H(+) [RHEA:18245]
